Organism: Zea mays
Source: MapMan bin assignment (MapMan store resource 537)

Activity (4):
- LOC100275352 (uncharacterized LOC100275352)
- Zm00001d041236
- Zm00001d015626
- LOC103633022 (uncharacterized LOC103633022)

Activity (31):
LOC100216662, LOC100274733, LOC100274909, LOC100275872, LOC100277806, LOC100278406, LOC100278900, LOC103626129, LOC103626378, LOC103629600, LOC103644198, LOC103646325, LOC103649579, LOC109943111, LOC109945319, LOC109945323, LOC111589273, LOC115066720, LOC115072887, LOC115072888, Zm00001d002849, Zm00001d009553, Zm00001d012726, Zm00001d033569, Zm00001d038696,
Zm00001d038697, Zm00001d038997, Zm00001d046137, Zm00001d046138, Zm00001d051248, Zm00001d051859

Activity (4):
LOC103631736, LOC103629617, Zm00001d026617, LOC100216633

Activity (14):
LOC100274775, LOC100275640, LOC100277096, LOC100277571, LOC100278231, LOC100278276, LOC100278676, LOC100304006, LOC103638674, LOC103651277, LOC103655060, LOC109940736, Zm00001d011681, Zm00001d040361

Phytosulfokine activity (11):
LOC100272954, LOC100280602, LOC100280749, LOC100281314, LOC100284542, LOC103626523, LOC103627437, LOC103639401, LOC103648075, LOC606469, Zm00001d018635

Activity (12):
LOC100275244 LOC100278083 LOC103630130 LOC103640923 LOC103650299 LOC103650929 LOC103652818 Zm00001d014743 Zm00001d020746 Zm00001d038748 Zm00001d047231 Zm00001d047232

Activity (8):
Zm00001d028617, LOC103649966, LOC100279517, LOC100382055, LOC100278255, LOC100278977, LOC103630101, LOC103632076

Activity (7):
- LOC103635022 (receptor-like protein kinase HSL1)
- LOC103643336 (receptor-like protein kinase HSL1)
- LOC542351 (kinase associated protein phosphatase)
- Zm00001d020101
- LOC103627259 (protein IDA-LIKE 2)
- LOC100285824 (uncharacterized LOC100285824)
- LOC100277190 (uncharacterized LOC100277190)

Activity (14):
LOC100275904, Zm00001d032382, Zm00001d020028, LOC103636511, LOC100277232, LOC100278842, LOC100217060, Zm00001d030750, LOC100193795, Zm00001d029802, Zm00001d041535, LOC103635545, Zm00001d011072, LOC100303840

Activity (6):
LOC100285103, LOC100286268, LOC100286355, LOC103638925, LOC103650852, LOC103651938

Activity (11):
- LOC100274113 (uncharacterized LOC100274113)
- LOC100276201 (uncharacterized LOC100276201)
- LOC103629718 (uncharacterized LOC103629718)
- LOC103630103 (LRR receptor-like serine/threonine-protein kinase)
- LOC103632917 (LRR receptor-like serine/threonine-protein kinase)
- LOC103634865 (LRR receptor-like serine/threonine-protein kinase)
- LOC103641486 (LRR receptor-like serine/threonine-protein kinase RCH1)
- LOC103642115 (uncharacterized LOC103642115)
- LOC103647524 (LRR receptor-like serine/threonine-protein kinase)
- LOC103654469 (LRR receptor-like serine/threonine-protein kinase)
- Zm00001d017102

Activity (2):
LOC103654128, Zm00001d009202

MapMan bin: Phytohormone action > signalling peptides > NCRP (non-cysteine-rich-peptide) category
Identifier: 11.10.1
Parent bin: Phytohormone action > signalling peptides
Child terms with annotated genes: Phytohormone action > signalling peptides > NCRP (non-cysteine-rich-peptide) category > PIP/PIPL-peptide activity (4); Phytohormone action > signalling peptides > NCRP (non-cysteine-rich-peptide) category > CLE-peptide activity (31); Phytohormone action > signalling peptides > NCRP (non-cysteine-rich-peptide) category > PNP-peptide activity (4); Phytohormone action > signalling peptides > NCRP (non-cysteine-rich-peptide) category > PSY-peptide activity (14); Phytohormone action > signalling peptides > NCRP (non-cysteine-rich-peptide) category > phytosulfokine activity (11); Phytohormone action > signalling peptides > NCRP (non-cysteine-rich-peptide) category > CEP-peptide activity (12); Phytohormone action > signalling peptides > NCRP (non-cysteine-rich-peptide) category > CIF-peptide activity (8); Phytohormone action > signalling peptides > NCRP (non-cysteine-rich-peptide) category > IDL-peptide activity (7); Phytohormone action > signalling peptides > NCRP (non-cysteine-rich-peptide) category > DVL/ROT-peptide activity (14); Phytohormone action > signalling peptides > NCRP (non-cysteine-rich-peptide) category > TDL-peptide activity (6); Phytohormone action > signalling peptides > NCRP (non-cysteine-rich-peptide) category > GLV/RGF/CLEL-peptide activity (11); Phytohormone action > signalling peptides > NCRP (non-cysteine-rich-peptide) category > CLE-TDIF-peptide activity (2)
